Organism: Cystobacter fuscus DSM 2262. Proteins placed by automatic annotation (unreviewed entries).

Member: 3-hydroxyacyl-CoA dehydrogenase (EC 1.1.1.35). Genes: D187_008908 (S9PEC1), D187_008660 (S9PJ81)
  a (3S)-3-hydroxyacyl-CoA + NAD(+) = a 3-oxoacyl-CoA + NADH + H(+) [RHEA:22432]

Pathway: fatty acid beta-oxidation (lipid metabolism) in Cystobacter fuscus DSM 2262.
